# D-Amino acid metabolism - Clostridium pasteurianum DSM 525 = ATCC 6013
KEGG pathway cpat00470
Organism: Clostridium pasteurianum DSM 525 = ATCC 6013 (Prokaryotes > Bacteria > Clostridia > Clostridium)
Derived from the reference map by orthology, which does not show that the pathway is active here.
Class: Metabolism > Metabolism of other amino acids

Reactions
  L-Alanine <=> D-Alanine (R00401, EC 5.1.1.1). Catalysed by alanine racemase: alr1 (CLPA_c27910).
  D-Alanine => D-Alanyl-D-alanine. ATP + 2 D-Alanine <=> ADP + Orthophosphate + D-Alanyl-D-alanine (R01150, EC 6.3.2.4). Catalysed by D-alanine-D-alanine ligase: ddl (CLPA_c02540).
  L-Aspartate <=> D-Aspartate (R00491, EC 5.1.1.13). Catalysed by aspartate racemase: CLPA_c31420.
  D-Glutamate => UDP-N-acetylmuramoyl-L-alanyl-D-glutamate. ATP + UDP-N-acetylmuramoyl-L-alanine + D-Glutamate <=> ADP + Orthophosphate + UDP-N-acetylmuramoyl-L-alanyl-D-glutamate (R02783, EC 6.3.2.9). Catalysed by UDP-N-acetylmuramoylalanine--D-glutamate ligase: murD (CLPA_c37180).
  L-Glutamate <=> D-Glutamate (R00260, EC 5.1.1.3). Catalysed by glutamate racemase: murI (CLPA_c37990).
  LL-2,6-Diaminoheptanedioate <=> meso-2,6-Diaminoheptanedioate (R02735, EC 5.1.1.7). Catalysed by diaminopimelate epimerase: dapF (CLPA_c18730).
  meso-2,6-Diaminoheptanedioate => L-Lysine. meso-2,6-Diaminoheptanedioate <=> L-Lysine + CO2 (R00451, EC 4.1.1.20). Catalysed by diaminopimelate decarboxylase: lysA (CLPA_c12330).
  D-Lysine <=> (2R,5S)-2,5-Diaminohexanoate (R02852, EC 5.4.3.3). Catalysed by beta-lysine 5,6-aminomutase alpha subunit: kamD (CLPA_c31450); beta-lysine 5,6-aminomutase beta subunit: kamE (CLPA_c31440).

Compounds on the reference map, across all species
Pyruvate; L-Glutamate; 2-Oxoglutarate; Oxaloacetate; Glycine; L-Alanine; L-Lysine; L-Aspartate; L-Arginine; L-Glutamine; L-Serine; L-Methionine; L-Ornithine; L-Phenylalanine; Acetaldehyde; L-Cysteine; D-Alanine; Putrescine; L-Histidine; L-Proline; Phenylpyruvate; L-Threonine; D-Glutamate; D-Aspartate; 5-Aminopentanoate; 2,5-Dioxopentanoate; D-Ornithine; N-Acetyl-L-glutamate; LL-2,6-Diaminoheptanedioate; meso-2,6-Diaminoheptanedioate; UDP-N-acetylmuramoyl-L-alanyl-D-glutamate; D-Lysine; D-Serine; D-Proline; D-Arginine; D-Cysteine; D-Glutamine; D-Threonine; D-Methionine; D-Alanyl-D-alanine; 5-Amino-2-oxopentanoic acid; Hydroxyproline; 4-Methylthio-2-oxobutanoic acid; Bacitracin; Cadaverine; D-Lombricine; 5-Oxo-D-proline; D-Phenylalanine; N-Phospho-D-lombricine; 6-Amino-2-oxohexanoate; 2-Amino-4-oxopentanoic acid; cis-4-Hydroxy-D-proline; 1-Pyrroline-2-carboxylate; 5-Guanidino-2-oxopentanoate; 5-D-Glutamyl-D-glutamyl-peptide; (2R,4S)-2,4-Diaminopentanoate; O-D-Alanyl-poly(ribitol phosphate); 1-Pyrroline-4-hydroxy-2-carboxylate; D-Alanyl-alanyl-poly(glycerolphosphate); (2R,5S)-2,5-Diaminohexanoate; N-Acetyl-D-phenylalanine; 2-Amino-5-oxohexanoate; Linatine; 2-Oxo-4-hydroxy-5-aminovalerate; Pyrrole-2-carboxylate; D-Histidine; Staphylopine; (2S)-2-Amino-4-{[(1R)-1-carboxy-2-(1H-imidazol-4-yl)ethyl]amino}butanoate; N-Acetyl-D-glutamate

Related pathways
  Glycolysis / Gluconeogenesis; Citrate cycle (TCA cycle); Alanine, aspartate and glutamate metabolism; Glycine, serine and threonine metabolism; Cysteine and methionine metabolism; Lysine biosynthesis; Lysine degradation; Arginine and proline metabolism; Histidine metabolism; Phenylalanine metabolism; Peptidoglycan biosynthesis; Pyruvate metabolism
